One subsystem of EMBL GEMs Rhodococcus fascians A44A A44a, a genome-scale metabolic model of Rhodococcus fascians A44A A44a: 6 reactions and 6 genes.
The model file names no subsystems; reactions are grouped by the subsystem or pathway that their identifiers have in BiGG, VMH, KEGG or MetaCyc, so a group may be only a fragment of its pathway.

- 4-Hydroxybenzoate + H+ + NADPH + O2 → H2O + NADP+ + 3,4-Dihydroxybenzoate in the cytosol. 4 hydroxybenzoate NADPHoxygen oxidoreductase  3 hydroxylating (EC 1.14.13.33), encoded by WP_037181786.1.
- O2 + 3,4-Dihydroxybenzoate → 2 H+ + Cis,cis-Butadiene-1,2,4-tricarboxylate in the cytosol. Protocatechuate 3 4 dioxygenase (EC 1.13.11.3), encoded by WP_019664737.1 and WP_080737939.1.
- H+ + Cis,cis-Butadiene-1,2,4-tricarboxylate → 4-Carboxymuconolactone in the cytosol. MUCCY kt (EC 5.5.1.2), encoded by WP_037180909.1.
- H+ + 4-Carboxymuconolactone → CO2 + 5-Oxo-4,5-dihydrofuran-2-acetate in the cytosol. 4CMLCL kt (EC 4.1.1.44), no gene assigned.
- H2O + 5-Oxo-4,5-dihydrofuran-2-acetate → H+ + 3-Oxoadipate in the cytosol. 3-oxoadipate enol-lactone hydrolase (EC 3.1.1.24), encoded by WP_037180911.1.
- 3-Dehydroshikimate → H2O + 3,4-Dihydroxybenzoate in the cytosol. Dehydroshikimate dehydratase (EC 4.2.1.118), encoded by WP_037180913.1.

Subsystem: Aromatic Compounds Degradation, B Ketoadipate pathway